Pathway: Xylene degradation - Staphylococcus pasteuri
KEGG pathway spas00622
Organism: Staphylococcus pasteuri (Prokaryotes > Bacteria > Bacilli > Staphylococcus)
Projected from a reference pathway through KEGG orthologs, so not all of it need apply to this organism.
Class: Metabolism > Xenobiotics biodegradation and metabolism

## Reactions
- 4-Methylcatechol => 2-Hydroxy-5-methyl-cis,cis-muconic semialdehyde. 4-Methylcatechol + Oxygen <=> 2-Hydroxy-5-methyl-cis,cis-muconic semialdehyde (R05295, EC 1.13.11.2). Catalysed by catechol 2,3-dioxygenase: STP1_1010, STP1_2225.
- 2-Hydroxy-5-methyl-cis,cis-muconate <=> 2-Oxo-5-methyl-cis-muconate (R05389, EC 5.3.2.6). Catalysed by 4-oxalocrotonate tautomerase: STP1_2392.
- 2,3-Dihydroxytoluene => 2-Hydroxy-6-keto-2,4-heptadienoate. 2,3-Dihydroxytoluene + Oxygen <=> 2-Hydroxy-6-keto-2,4-heptadienoate (R04089, EC 1.13.11.2). Catalysed by catechol 2,3-dioxygenase: STP1_1010, STP1_2225.
